# Ribosome - Marinivivus vitaminiproducens
KEGG pathway mvp03010
Organism: Marinivivus vitaminiproducens (Prokaryotes > Bacteria > Alphaproteobacteria > Marinivivus)
The steps and any description are KEGG's general ones. This genome's genes are matched to them by orthology.
Only part of this genome's gene assignments is listed here.
Class: Genetic Information Processing > Translation

## Genes
* rplK (P4R82_01330): large subunit ribosomal protein L11 [K02867]
* rplN (P4R82_01435): large subunit ribosomal protein L14 [K02874]
* rplX (P4R82_01440): large subunit ribosomal protein L24 [K02895]
* rpmG (P4R82_04715): large subunit ribosomal protein L33 [K02913]
* rpmH (P4R82_07870): large subunit ribosomal protein L34 [K02914]
* ykgO (P4R82_22330): large subunit ribosomal protein L36 [K02919]
* rplL (P4R82_01345): large subunit ribosomal protein L7/L12 [K02935]
* rpsL (P4R82_01360): small subunit ribosomal protein S12 [K02950]
* rpsS (P4R82_01405): small subunit ribosomal protein S19 [K02965]
